Pathway: Biosynthesis of various plant secondary metabolites - Frigoribacterium sp. NBH87
KEGG pathway frn00999
Organism: Frigoribacterium sp. NBH87 (Prokaryotes > Bacteria > Actinomycetota > Frigoribacterium)
Projected from a reference pathway through KEGG orthologs, so not all of it need apply to this organism.
Class: Metabolism > Biosynthesis of other secondary metabolites

[Reactions]
- L-Methionine => S-Adenosyl-L-methionine. Orthophosphate + Diphosphate + S-Adenosyl-L-methionine <=> ATP + L-Methionine + H2O (R00177, EC 2.5.1.6). Catalysed by S-adenosylmethionine synthetase: F1C15_01725.
- cis-beta-D-Glucosyl-2-hydroxycinnamate => cis-2-Hydroxycinnamate. cis-beta-D-Glucosyl-2-hydroxycinnamate + H2O <=> cis-2-Hydroxycinnamate + D-Glucose (R04998, EC 3.2.1.21). Catalysed by beta-glucosidase: F1C15_12295, F1C15_13040; beta-glucosidase: F1C15_10215.
